A KEGG organism pathway
Organism: Rhizosphaericola mali (Prokaryotes > Bacteria > Bacteroidota > Rhizosphaericola)
Derived from the reference map by orthology, which does not show that the pathway is active here.

Reaction sequence 1:
1. L-Aspartate => Iminoaspartate. L-Aspartate + Oxygen <=> Iminoaspartate + Hydrogen peroxide (R00481, EC 1.4.3.16). Catalysed by L-aspartate oxidase: nadB (E0W69_000945).
2. Iminoaspartate => Quinolinate. Quinolinate + 2 H2O + Orthophosphate <=> Iminoaspartate + Glycerone phosphate (R04292, EC 2.5.1.72). Catalysed by quinolinate synthase: nadA (E0W69_017495).
3. Quinolinate => Nicotinate D-ribonucleotide. Nicotinate D-ribonucleotide + Diphosphate + CO2 <=> Quinolinate + 5-Phospho-alpha-D-ribose 1-diphosphate (R03348, EC 2.4.2.19). Catalysed by nicotinate-nucleotide pyrophosphorylase (carboxylating): nadC (E0W69_007215).
4. Nicotinate D-ribonucleotide <=> Deamino-NAD+. ATP + Nicotinate D-ribonucleotide <=> Diphosphate + Deamino-NAD+ (R03005, EC 2.7.7.18). Catalysed by nicotinate-nucleotide adenylyltransferase: E0W69_017520.
5. Deamino-NAD+ => NAD+. ATP + Deamino-NAD+ + L-Glutamine + H2O <=> AMP + Diphosphate + NAD+ + L-Glutamate (R00257, EC 6.3.5.1). Catalysed by NAD+ synthase (glutamine-hydrolysing): E0W69_018345.

Further reactions:
  Succinate semialdehyde => Succinate. Succinate semialdehyde + NAD+ + H2O <=> Succinate + NADH + H+ (R00713, EC 1.2.1.16). Catalysed by succinate-semialdehyde dehydrogenase / glutarate-semialdehyde dehydrogenase: E0W69_004325, E0W69_012360.
  Succinate semialdehyde => Succinate. Succinate semialdehyde + NADP+ + H2O <=> Succinate + NADPH + H+ (R00714, EC 1.2.1.16, 1.2.1.79). Catalysed by succinate-semialdehyde dehydrogenase / glutarate-semialdehyde dehydrogenase: E0W69_004325, E0W69_012360.
  Nicotinate D-ribonucleotide <=> Nicotinate. Nicotinate D-ribonucleotide + Diphosphate + ADP + Orthophosphate <=> Nicotinate + 5-Phospho-alpha-D-ribose 1-diphosphate + ATP + H2O + H+ (R01724, EC 6.3.4.21). Catalysed by nicotinate phosphoribosyltransferase: pncB (E0W69_013015).
  Nicotinate D-ribonucleotide => Nicotinate D-ribonucleoside. Nicotinate D-ribonucleotide + H2O <=> Nicotinate D-ribonucleoside + Orthophosphate (R03346, EC 3.1.3.5). Catalysed by 5'-nucleotidase: E0W69_013535; 5'/3'-nucleotidase: surE (E0W69_001735).
  Nicotinate D-ribonucleoside <=> Nicotinate. Nicotinate D-ribonucleoside + Orthophosphate <=> Nicotinate + alpha-D-Ribose 1-phosphate + H+ (R02295, EC 2.4.2.1). Catalysed by purine-nucleoside phosphorylase: E0W69_003900.
  Nicotinamide => Nicotinate. Nicotinamide + H2O <=> Nicotinate + Ammonia (R01268, EC 3.5.1.19). Catalysed by nicotinamidase/pyrazinamidase: pncA (E0W69_019660).
  Nicotinamide D-ribonucleotide <=> NAD+. ATP + Nicotinamide D-ribonucleotide <=> Diphosphate + NAD+ (R00137, EC 2.7.7.18). Catalysed by nicotinate-nucleotide adenylyltransferase: E0W69_017520.
  NAD+ => NADP+. ATP + NAD+ <=> ADP + NADP+ (R00104, EC 2.7.1.23). Catalysed by NAD+ kinase: E0W69_019530.
  NAD+ => Nicotinamide. NAD+ + Histone N6-acetyl-L-lysine + H2O <=> Nicotinamide + Histone-L-lysine + O-Acetyl-ADP-ribose + H+ (R10633, EC 2.3.1.286). Catalysed by NAD-dependent protein deacetylase/lipoamidase: E0W69_012810.
  NAD+ => Nicotinamide. NAD+ + Protein N6-acetyl-L-lysine + H2O <=> Nicotinamide + Protein lysine + O-Acetyl-ADP-ribose + H+ (R10634, EC 2.3.1.286). Catalysed by NAD-dependent protein deacetylase/lipoamidase: E0W69_012810.
  Nicotinamide D-ribonucleotide <=> Nicotinamide. Nicotinamide D-ribonucleotide + Diphosphate <=> Nicotinamide + 5-Phospho-alpha-D-ribose 1-diphosphate (R01271, EC 2.4.2.12). Catalysed by nicotinamide phosphoribosyltransferase: E0W69_019265.
  Nicotinamide D-ribonucleotide => Nicotinamide-beta-riboside. Nicotinamide D-ribonucleotide + H2O <=> Nicotinamide-beta-riboside + Orthophosphate (R02323, EC 3.1.3.5). Catalysed by 5'-nucleotidase: E0W69_013535; 5'/3'-nucleotidase: surE.
  Nicotinamide-beta-riboside <=> Nicotinamide. Nicotinamide-beta-riboside + Orthophosphate <=> Nicotinamide + alpha-D-Ribose 1-phosphate (R02294, EC 2.4.2.1). Catalysed by purine-nucleoside phosphorylase: E0W69_003900.

The pathway described above: Nicotinate and nicotinamide metabolism - Rhizosphaericola mali
KEGG pathway arac00760
Class: Metabolism > Metabolism of cofactors and vitamins

Modules complete in this genome:
  NAD biosynthesis, aspartate => quinolinate => NAD (M00115)
